ω- hydroxylation of laurate

Organism: Zea mays
Source: CornCyc table of 20230103 (computationally predicted pathway/genome database)

Reactions in order:
1. laurate + NADH + dioxygen + H+ => 12-hydroxylaurate + NAD+ + H2O (EC 1.14.13; RXN-11336)
   enzyme: laurate ω-hydroxylase, encoded by Zm00001eb002760, Zm00001eb048540
2. laurate + NADPH + dioxygen + H+ => 11-hydroxydodecanoate + NADP+ + H2O (EC 1.14.13; RXN-11340)
   no enzyme is linked to this step in the database

Genes (2): Zm00001eb002760, Zm00001eb048540

Identifier: PWY-6468
Pathway class: Unusual Fatty Acid Biosynthesis
Evidence in the reference record: computational

Summary (from the reference record of this pathway):
Omega fatty acids are hypothesized to play a role in cell signaling processes. They also present an alternate route for fatty acid metabolism. Mammalian omega hydroxylases such as the ones in rat and humans have shown to be responsible for the metabolism of arachidonic acid to its omega hydroxy derivatives reviewed here [PMID 11513330]. Fatty acid monooxygenases found in tubers were speculated to play a part in plant defense, as they form suberin. Their role in suberization during wound healing in tubers was demonstrated in studies conducted in 1978 [PMID 16662431], [PMID 710415]. Subsequently omega fatty acid hydroxylases have been demonstrated to play a role in plant defense in the model plant Arabidopsis [PMID 17868380]. Vicia sativa seedlings hydroxylate ω-1 laurate exclusively at the methyl terminus, and this has helped in the development of an experimental system to study the stereochemistry and regioselectivity of fatty acid hydroxylases. A single cytochrome P-450 isoenzyme from Vicia sativa microsomes are able to ω-hydroxylaurate and in-chain unsaturated analogs, and to epoxygenate 11-dodecenoic acid [PMID 1543735]. 11-Dodecynoic acid is a potent and specific inactivator of Vicia sativa [PMID 3341756] and Helianthus tuberosus lauric ω-hydroxylases [PMID 6742847].
